Organism: Trochodendron aralioides
Source: MapMan bin assignment (PLAZA 5.0)

Transcription factor (2):
TAR622G1318, TAR629G3440

Transcription factor (5):
TAR375G0117, TAR629G0028, TAR633G0392, TAR636G0513, TAR636G2445

MapMan bin: External stimuli response > temperature > cold response > ICE-CBF cold acclimation transcriptional cascade
Identifier: 26.4.3.4
Parent bin: External stimuli response > temperature > cold response
Child terms with annotated genes: External stimuli response > temperature > cold response > ICE-CBF cold acclimation transcriptional cascade > transcription factor (ICE1/2) (2); External stimuli response > temperature > cold response > ICE-CBF cold acclimation transcriptional cascade > transcription factor (CBF/DREB1) (5)
